Salmonella infection - Pelodiscus sinensis (Chinese soft-shelled turtle)
KEGG pathway pss05132
Organism: Pelodiscus sinensis (Chinese soft-shelled turtle) (Eukaryotes > Animals > Reptiles > Testudines)
Genes are placed on KEGG's reference pathway by orthology. The organism may not use every step.
Class: Human Diseases > Infectious disease: bacterial

Salmonella infection usually presents as a self-limiting gastroenteritis or the more severe typhoid fever and bacteremia. The common disease-causing Salmonella species in human is a single species, Salmonella enterica, which has numerous serovars. Following intestinal colonization Salmonella inject effector proteins into the host cells using a type III secretion system (T3SS), T3SS1. Then a small group of effector proteins induce rearrangement of the actin cytoskeleton resulting in membrane ruffles and rapid internalization of the bacteria.The T3SS2 is responsible for translocating effector proteins that direct Salmonella-containing vacuole (SCV) maturation. The majority of the bacteria are known to survive and replicate in SCV.

Interactions and regulation (reference wiring, genes placed by orthology)
RAB5A/RAB5B/RAB5C binds PIK3C3.
RAB7A/RAB7B binds RILP.
RILP binds the complex of DYNC1H1 group (DYNC1H1, DYNC2H1, DYNC1I1, DYNC1I2, DYNC1LI2, DYNC1LI1, DYNC2LI1, DYNLL1, DYNLL2, DYNLRB1, DYNLT3, DYNLT1) + DCTN3 group (DCTN3, DCTN4, DCTN5, DCTN6, ACTR1A, ACTR1B, ACTR10, 102455757 [DCTN3]).
The complex of DYNC1H1 group + DCTN3 group binds the complex of TUBA8 group (TUBA8, TUBA1A, TUBA1B, TUBA1C, 102457342 [TUBA], 102445223 [TUBA], 102446337 [TUBA], 102446572 [TUBA], 102450295 [TUBA], 102444792 [TUBA]) + TUBB6 group (TUBB6, TUBB4B, TUBB3, TUBB4A, TUBB1, 102454956 [TUBB], 102455457 [TUBB]).
RAB7A/RAB7B binds FYCO1.
FYCO1 binds KIF5B group (KIF5B, KIF5C, KLC2, KLC1, KLC4).
KIF5B group binds the complex of TUBA8 group + TUBB6 group.
ARL8A/ARL8B/102459475 [ARL8] binds PLEKHM2.
PLEKHM2 activates KIF5B group.
The complex of EXOC7 + EXOC2 + EXOC5 binds EXOC4.
PLEKHM2 inhibits RAB9A/RAB9B.
RAB9A/RAB9B indirectly activates M6PR.
RAB9A/RAB9B binds GCC2.
GCC2 binds STX10.
PFN2 group (PFN2, PFN4, PFN3, PFN1) indirectly activates ACTG1 group (ACTG1, ACTB, ACTL8, 102458214 [ACTB_G1], 102458464 [ACTB_G1]).
The complex of ANXA2 + S100A10 binds AHNAK/AHNAK2.
AHNAK/AHNAK2 binds ACTG1 group.
RALA activates the complex of EXOC2 + EXOC4 + EXOC5.
ARHGEF26 activates RHOG/102456623 [RHOG].
RHOG/102456623 [RHOG] activates ELMO1/ELMO2.
CDC42 indirectly activates NOD1 and PAK1/PAK3.
PAK1/PAK3 activates MYO6 and RAF1 by phosphorylation.
MYO6 indirectly activates PIK3CD group (PIK3CD, PIK3CA, PIK3CB, PIK3CG, PIK3C2B, PIK3C2A, PIK3C2G, 102462482 [PIK3CA_B_D]).
PIK3CD group is linked to CYTH2/CYTH3/CYTH4 via Phosphatidylinositol-3,4,5-trisphosphate.
PIK3CD group is linked to SNX9/SNX33/SNX18 via 1-Phosphatidyl-1D-myo-inositol 3,4-bisphosphate.
SNX9/SNX33/SNX18 indirectly activates WASL and DNM2.
CYTH2/CYTH3/CYTH4 activates ARF6/102452016 [ARF6].
ARF6/102452016 [ARF6] activates ARF1.
ARF1 activates the complex of WASF3/102449094 [WASF3] + ABI1 + NCKAP1/NCKAP1L + CYFIP2/CYFIP1.
The complex of WASF3/102449094 [WASF3] + ABI1 + NCKAP1/NCKAP1L + CYFIP2/CYFIP1 activates ACTR2 group (ACTR2, ACTR3, ACTR3B, ARPC5L, ARPC5, ARPC4, ARPC3, ARPC1A, ARPC1B, ARPC2, 102461661 [ACTR2]).
ACTR2 group activates ACTG1 group.
RAF1 activates MAP2K1/MAP2K2 by phosphorylation.
MAP2K1/MAP2K2 activates MAPK1 by phosphorylation.
MAPK1 activates FOS/JUN.
FOS/JUN induces expression of 102449532 [TNF], IL1B, IL6 and 102453911 [IL8] group (102453911 [IL8], 102454632 [IL8], 102454894 [IL8], 102454150 [IL8]).
NOD1 activates RIPK2.
RIPK2 indirectly activates the complex of NFKB1 + RELA.
The complex of NFKB1 + RELA induces expression of 102449532 [TNF], IL1B, IL6 and 102453911 [IL8] group.
RHOA/102458580 [RHOA] activates ROCK2.
RHOA/102458580 [RHOA] indirectly activates NOD1.
ROCK2 activates FHOD1 and MYL2 group (MYL2, MYL5, MYL7, MYL9, MYL10, MYL11, 102457934 [MYL12], 102459140 [MYL12]) by phosphorylation.
RAC1 indirectly activates NOD1 and PAK1/PAK3.
RAC1 activates the complex of WASF3/102449094 [WASF3] + ABI1 + NCKAP1/NCKAP1L + CYFIP2/CYFIP1.
HSP90AA1/HSP90AB1/HSP90B1 activates RIPK2.
CSE1L activates KPNA1/KPNA3/KPNA4.
KPNA1/KPNA3/KPNA4 activates the complex of NFKB1 + RELA.
PKN1 indirectly inhibits the complex of NFKB1 + RELA.
The complex of LY96 + TLR4 activates the complex of MYD88 + TIRAP.
The complex of MYD88 + TIRAP activates IRAK4.
IRAK4 activates TRAF6.
TRAF6 activates TAB1/TAB2/TAB3.
TAB1/TAB2/TAB3 activates the complex of IKBKB + CHUK + IKBKG, MAP2K3/MAP2K6 and MAP2K4/MAP2K7 by phosphorylation.
The complex of IKBKB + CHUK + IKBKG phosphorylates NFKBIA and RPS3.
NFKBIA dissociates from the complex of NFKB1 + RELA.
RPS3 activates the complex of NFKB1 + RELA.
MAP2K4/MAP2K7 activates MAPK10/MAPK8/MAPK9 by phosphorylation.
MAPK10/MAPK8/MAPK9 activates FOS/JUN by phosphorylation.
MAP2K3/MAP2K6 activates MAPK1 and MAPK13 group (MAPK13, MAPK11, MAPK12, MAPK14) by phosphorylation.
MAPK13 group activates FOS/JUN.
TLR2 group (TLR2, CD14, 102457570 [TLR2], 102445063 [TLR2]) activates the complex of MYD88 + TIRAP.
The complex of MYD88 + TIRAP activates IRAK4.
The complex of SKP1 + FBXO22 activates NFKBIA by ubiquitination.
TLR5/102463208 [TLR5] activates MYD88.
MYD88 activates IRAK4.
HRAS activates RAF1.
CTNNB1 activates TCF7 group (TCF7, TCF7L1, TCF7L2, LEF1).
TCF7 group induces expression of MYC.
102449532 [TNF] activates TNFRSF1A.
TNFRSF1A activates the complex of TRADD + TRAF2 + RIPK1 + BIRC2.
The complex of TRADD + TRAF2 + RIPK1 + BIRC2 activates TAB1/TAB2/TAB3 and FADD.
The complex of TRADD + TRAF2 + RIPK1 + BIRC2 activates RIPK3 by phosphorylation.
FADD activates 102446244 [CASP8]/102447455 [CASP8].
102446244 [CASP8]/102447455 [CASP8] activates CENPU and CASP7/102455743 [CASP7].
RIPK3 activates MLKL by phosphorylation.
GAPDH activates the complex of TRADD + TRAF2 + RIPK1 + BIRC2.
RHOB/RHOH indirectly activates AKT1/AKT3.
AKT1/AKT3 indirectly inhibits CENPU.
TRAF6 indirectly inhibits BCL2.
TRAF6 indirectly activates BAK1/102446385 [BAX].
BAK1/102446385 [BAX] indirectly activates CYCS/106731249 [CYC].
TNFSF10 activates TNFRSF10B/102462633 [TNFRSF10A_B].
TNFRSF10B/102462633 [TNFRSF10A_B] activates FADD.
AKT1/AKT3 indirectly inhibits the complex of 102459066 [PYCARD]/102462142 [PYCARD]/102460264 [PYCARD] + 102454294 [CASP1].
The complex of 102459066 [PYCARD]/102462142 [PYCARD]/102460264 [PYCARD] + 102454294 [CASP1] indirectly activates 102454294 [CASP1].
102454294 [CASP1] activates IL18 and IL1B.
RAC1 indirectly activates 102454294 [CASP1].
102454294 [CASP1] indirectly activates 102454294 [CASP1].

Genes
PODXL (102445492): podocalyxin isoform X1 [K06817]
PTPRC (102450126): receptor-type tyrosine-protein phosphatase C isoform X1 [K06478; EC 3.1.3.48]
RAB5A (102447823): ras-related protein Rab-5A [K07887]
RAB5B (102460366): ras-related protein Rab-5B [K07888]
RAB5C (102459749): ras-related protein Rab-5C [K07889]
PIK3C3 (102445385): phosphatidylinositol 3-kinase catalytic subunit type 3 [K00914; EC 2.7.1.137]
RAB7A (102450804): ras-related protein Rab-7a [K07897; EC 3.6.5.2]
RAB7B (102463296): ras-related protein Rab-7b [K07898]
PLEKHM1 (102460104): LOW QUALITY PROTEIN: pleckstrin homology domain-containing family M member 1 [K23282]
102444442: vacuolar protein sorting-associated protein 11 homolog [K20179]
VPS11 (102462599): vacuolar protein sorting-associated protein 11 homolog isoform X1 [K20179]
VPS16 (102447969): LOW QUALITY PROTEIN: vacuolar protein sorting-associated protein 16 homolog [K20180]
VPS18 (102447191): vacuolar protein sorting-associated protein 18 homolog isoform X2 [K20181]
VPS33A (102447085): vacuolar protein sorting-associated protein 33A [K20182]
VPS39 (102453017): vam6/Vps39-like protein [K20183]
VPS41 (102456541): vacuolar protein sorting-associated protein 41 homolog isoform X2 [K20184]
RILP (102446369): rab-interacting lysosomal protein [K13883]
DYNC1H1 (102455866): LOW QUALITY PROTEIN: cytoplasmic dynein 1 heavy chain 1 [K10413]
DYNC2H1 (102446759): LOW QUALITY PROTEIN: cytoplasmic dynein 2 heavy chain 1 [K10414]
DYNC1I1 (102458333): cytoplasmic dynein 1 intermediate chain 1 isoform X2 [K10415]
DYNC1I2 (102449033): cytoplasmic dynein 1 intermediate chain 2 isoform X1 [K10415]
DYNC1LI2 (102459174): cytoplasmic dynein 1 light intermediate chain 2 isoform X1 [K10416]
DYNC1LI1 (102463276): cytoplasmic dynein 1 light intermediate chain 1 isoform X1 [K10416]
DYNC2LI1 (102452537): cytoplasmic dynein 2 light intermediate chain 1 [K10417]
DYNLL1 (102461373): dynein light chain 1, cytoplasmic [K10418]
DYNLL2 (102451636): dynein light chain 2, cytoplasmic [K10418]
DYNLRB1 (102444554): dynein light chain roadblock-type 1 [K10419]
DYNLT3 (102455266): dynein light chain Tctex-type 3 [K10420]
DYNLT1 (102462401): dynein light chain Tctex-type 1 isoform X2 [K10420]
102455757: dynactin subunit 3-like [K10425]
DCTN3 (102450344): dynactin subunit 3 [K10425]
DCTN4 (102463790): LOW QUALITY PROTEIN: dynactin subunit 4 [K10426]
DCTN5 (102447571): dynactin subunit 5 [K10427]
DCTN6 (102457794): dynactin subunit 6 [K10428]
ACTR1A (102456627): alpha-centractin isoform X1 [K16575]
ACTR1B (102444498): LOW QUALITY PROTEIN: beta-centractin [K16575]
ACTR10 (102459113): actin-related protein 10 [K16576]
102457342: tubulin alpha-3 chain isoform X1 [K07374]
102445223: tubulin alpha-3 chain-like [K07374]
102446337: tubulin alpha-3 chain [K07374]
102446572: tubulin alpha-3 chain-like isoform X3 [K07374]
TUBA8 (102445276): tubulin alpha-8 chain isoform X2 [K07374]
TUBA1A (102456974): tubulin alpha-1A chain [K07374]
TUBA1B (102457222): tubulin alpha-1B chain [K07374]
TUBA1C (102457470): tubulin alpha-1C chain [K07374]
102450295: tubulin alpha-8 chain [K07374]
102444792: tubulin alpha-4 chain [K07374]
TUBB6 (102455221): tubulin beta-6 chain isoform X1 [K07375]
TUBB4B (102456719): tubulin beta chain [K07375]
TUBB3 (102459913): LOW QUALITY PROTEIN: tubulin beta-3 chain [K07375]
TUBB4A (102451904): tubulin beta-4A chain [K07375]
TUBB1 (102447709): tubulin beta-1 chain [K07375]
102454956: tubulin beta-2 chain [K07375]
102455457: tubulin beta-1 chain [K07375]
FYCO1 (102459665): FYVE and coiled-coil domain-containing protein 1 [K21954]
ARL8A (102451632): ADP-ribosylation factor-like protein 8A [K07955]
102459475: ADP-ribosylation factor-like protein 8B [K07955]
ARL8B (102463028): ADP-ribosylation factor-like protein 8B [K07955]
PLEKHM2 (102461120): pleckstrin homology domain-containing family M member 2 [K15348]
KIF5B (102445070): kinesin-1 heavy chain isoform X2 [K10396; EC 5.6.1.3]
KIF5C (102456335): kinesin heavy chain [K10396; EC 5.6.1.3]
KLC2 (102443514): LOW QUALITY PROTEIN: kinesin light chain 2 [K10407]
KLC1 (102456363): kinesin light chain 1 isoform X6 [K10407]
KLC4 (102453022): kinesin light chain 1 [K10407]
ACBD3 (102459382): Golgi resident protein GCP60 [K23935]
RHOA (102443561): transforming protein RhoA isoform X1 [K04513]
102458580: ras-like GTP-binding protein rhoA isoform X1 [K04513]
M6PR (102463717): cation-dependent mannose-6-phosphate receptor [K10089]
RAB9A (102447176): ras-related protein Rab-9A isoform X2 [K07899]
RAB9B (102453634): ras-related protein Rab-9B [K07900]
GCC2 (102451626): GRIP and coiled-coil domain-containing protein 2 isoform X1 [K20282]
STX10 (102446981): syntaxin-10 [K23937]
PFN2 (102460168): profilin-2 [K05759]
PFN4 (102452372): profilin-4 [K05759]
PFN3 (102456768): LOW QUALITY PROTEIN: profilin-3 [K05759]
PFN1 (102460555): profilin-1 [K05759]
EXOC7 (102450302): exocyst complex component 7 isoform X1 [K07195]
EXOC5 (102458087): exocyst complex component 5 [K19984]
EXOC4 (102444986): exocyst complex component 4 isoform X1 [K06111]
EXOC2 (102456611): exocyst complex component 2 isoform X1 [K17637]
RALA (102457367): ras-related protein Ral-A [K07834]
ACTG1 (102453465): actin, cytoplasmic 2 [K05692]
102458214: actin, cytoplasmic type 5 isoform X2 [K05692]
ACTB (102451064): actin, cytoplasmic 1 [K05692]
ACTL8 (102457924): LOW QUALITY PROTEIN: actin-like protein 8 [K05692]
102458464: actin, cytoplasmic type 5 [K05692]
S100A10 (102461936): protein S100-A10 [K17274]
ANXA2 (106732940): annexin A2 [K17092]
AHNAK (102444178): LOW QUALITY PROTEIN: neuroblast differentiation-associated protein AHNAK [K23934]
AHNAK2 (102455915): zonadhesin-like [K23934]
RHOJ (102456817): rho-related GTP-binding protein RhoJ [K07864]
ARHGEF26 (102444613): rho guanine nucleotide exchange factor 26 isoform X1 [K13744]
102456623: rho-related GTP-binding protein RhoG-like [K07863]
RHOG (102455201): rho-related GTP-binding protein RhoG [K07863]
ELMO1 (102453904): engulfment and cell motility protein 1 isoform X1 [K12366]
ELMO2 (102445266): LOW QUALITY PROTEIN: engulfment and cell motility protein 2 [K18985]
ROCK2 (102457091): rho-associated protein kinase 2 isoform X2 [K17388; EC 2.7.11.39]
MYL2 (102449621): myosin regulatory light chain 2, ventricular/cardiac muscle isoform [K10351]
MYL5 (102457241): myosin light chain 5 [K12753]
MYL7 (102457458): myosin regulatory light chain 2, atrial isoform [K12754]
MYL9 (102445169): myosin regulatory light polypeptide 9 [K12755]
MYL10 (102456345): myosin regulatory light chain 10 [K12756]
102457934: myosin regulatory light chain 2, smooth muscle minor isoform-like isoform X2 [K12757]
102459140: myosin regulatory light polypeptide 9 [K12757]
MYL11 (102457840): myosin regulatory light chain 2, skeletal muscle isoform [K12758]
FHOD1 (102452185): FH1/FH2 domain-containing protein 1 [K23938]
CDC42 (102447391): cell division control protein 42 homolog isoform X1 [K04393]
RAC1 (102455188): ras-related C3 botulinum toxin substrate 1 [K04392]
NCKAP1 (102454882): nck-associated protein 1 isoform X1 [K05750]
NCKAP1L (102445681): nck-associated protein 1-like [K05750]
CYFIP2 (102459535): cytoplasmic FMR1-interacting protein 2 [K05749]
CYFIP1 (102451389): cytoplasmic FMR1-interacting protein 1 isoform X2 [K05749]
ABI1 (102446660): abl interactor 1 isoform X2 [K23649]
WASF3 (102453488): wiskott-Aldrich syndrome protein family member 3 isoform X1 [K06083]
102449094: wiskott-Aldrich syndrome protein family member 3-like [K06083]
ACTR2 (102445782): actin-related protein 2 isoform X1 [K17260]
102461661: actin-related protein 2-B-like [K17260]
ACTR3 (102449984): actin-related protein 3 [K18584]
ACTR3B (102444473): actin-related protein 3B isoform X1 [K18584]
ARPC1A (102452345): actin-related protein 2/3 complex subunit 1A [K05757]
ARPC1B (102452779): LOW QUALITY PROTEIN: actin-related protein 2/3 complex subunit 1B [K05757]
ARPC2 (102451951): LOW QUALITY PROTEIN: actin-related protein 2/3 complex subunit 2 [K05758]
ARPC3 (102461123): actin-related protein 2/3 complex subunit 3 [K05756]
ARPC4 (102451927): actin-related protein 2/3 complex subunit 4 [K05755]
ARPC5L (102458962): actin-related protein 2/3 complex subunit 5-like protein [K05754]
ARPC5 (102451910): actin-related protein 2/3 complex subunit 5 [K05754]
PAK1 (102457223): serine/threonine-protein kinase PAK 1 [K04409; EC 2.7.11.1]
PAK3 (102455282): serine/threonine-protein kinase PAK 3 [K05733; EC 2.7.11.1]
MYO6 (102443927): unconventional myosin-VI isoform X2 [K10358]
PIK3CD (102459577): phosphatidylinositol 4,5-bisphosphate 3-kinase catalytic subunit delta isoform [K00922; EC 2.7.1.153]
102462482: phosphatidylinositol 4,5-bisphosphate 3-kinase catalytic subunit alpha isoform-like [K00922; EC 2.7.1.153]
PIK3CA (102448624): LOW QUALITY PROTEIN: phosphatidylinositol 4,5-bisphosphate 3-kinase catalytic subunit alpha isoform [K00922; EC 2.7.1.153]
PIK3CB (102461096): phosphatidylinositol 4,5-bisphosphate 3-kinase catalytic subunit beta isoform isoform X1 [K00922; EC 2.7.1.153]
PIK3CG (102460136): phosphatidylinositol 4,5-bisphosphate 3-kinase catalytic subunit gamma isoform [K21289; EC 2.7.1.153]
PIK3C2B (102449395): phosphatidylinositol 4-phosphate 3-kinase C2 domain-containing subunit beta [K00923; EC 2.7.1.154]
PIK3C2A (102453034): phosphatidylinositol 4-phosphate 3-kinase C2 domain-containing subunit alpha [K00923; EC 2.7.1.154]
PIK3C2G (102462105): phosphatidylinositol 4-phosphate 3-kinase C2 domain-containing subunit gamma [K00923; EC 2.7.1.154]
CYTH2 (102447982): cytohesin-2 [K18441]
CYTH3 (102448928): cytohesin-3 isoform X1 [K18441]
CYTH4 (102449753): cytohesin-4 isoform X1 [K18441]
ARF6 (102457771): ADP-ribosylation factor 6 [K07941]
102452016: LOW QUALITY PROTEIN: ADP-ribosylation factor 6-like [K07941]
ARF1 (102453200): ADP-ribosylation factor 1 [K07937]
SNX9 (102460890): sorting nexin-9 isoform X3 [K17923]
SNX33 (102457130): sorting nexin-33 [K17923]
SNX18 (102462411): sorting nexin-18 [K17923]
WASL (102458122): neural Wiskott-Aldrich syndrome protein isoform X2 [K23612]
DNM2 (102454954): dynamin-2 isoform X1 [K23484; EC 3.6.5.5]
TLR2 (102457158): toll-like receptor 2 isoform X2 [K10159]
102457570: toll-like receptor 2 type-2 [K10159]
102445063: LOW QUALITY PROTEIN: toll-like receptor 2 [K10159]
CD14 (102458059): toll-like receptor 2 [K10159]
TIRAP (102447956): toll/interleukin-1 receptor domain-containing adapter protein [K05403]
MYD88 (102454616): myeloid differentiation primary response protein MyD88 [K04729]
TLR4 (102448887): toll-like receptor 4 precursor [K10160]
LY96 (102444938): lymphocyte antigen 96 isoform X1 [K05400]
TLR5 (102460005): toll-like receptor 5 isoform X1 [K10168]
102463208: toll-like receptor 5 [K10168]
IRAK4 (102445433): interleukin-1 receptor-associated kinase 4 isoform X1 [K04733; EC 2.7.11.1]
TRAF6 (102463398): TNF receptor-associated factor 6 [K03175; EC 2.3.2.27]
TAB1 (102453103): TGF-beta-activated kinase 1 and MAP3K7-binding protein 1 isoform X1 [K04403]
TAB2 (102451479): TGF-beta-activated kinase 1 and MAP3K7-binding protein 2 isoform X1 [K04404]
TAB3 (102447310): TGF-beta-activated kinase 1 and MAP3K7-binding protein 3 isoform X1 [K12793]
IKBKG (102445093): NF-kappa-B essential modulator isoform X1 [K07210]
CHUK (102454064): inhibitor of nuclear factor kappa-B kinase subunit alpha [K04467; EC 2.7.11.10]
IKBKB (102454676): inhibitor of nuclear factor kappa-B kinase subunit beta [K07209; EC 2.7.11.10]
NFKBIA (102460666): NF-kappa-B inhibitor alpha [K04734]
NFKB1 (102457132): nuclear factor NF-kappa-B p105 subunit [K02580]
RELA (102457804): transcription factor p65 isoform X1 [K04735]
NOD1 (102456473): nucleotide-binding oligomerization domain-containing protein 1 isoform X1 [K08727]
HSP90AA1 (102443811): heat shock protein HSP 90-alpha [K04079]
HSP90AB1 (102449940): heat shock protein HSP 90-beta [K04079]
HSP90B1 (102453638): endoplasmin isoform X1 [K09487]
RIPK2 (102461132): receptor-interacting serine/threonine-protein kinase 2 isoform X1 [K08846; EC 2.7.11.1]
CSE1L (102461427): exportin-2 [K18423]
KPNA1 (102459073): importin subunit alpha-5 isoform X2 [K23940]
KPNA3 (102455229): importin subunit alpha-4 isoform X2 [K23583]
KPNA4 (102455477): importin subunit alpha-3 isoform X1 [K23583]
RPS3 (102446232): 40S ribosomal protein S3 [K02985]
HRAS (102457627): GTPase HRas isoform X1 [K02833]
RAF1 (102458748): RAF proto-oncogene serine/threonine-protein kinase isoform X1 [K04366; EC 2.7.11.1]
MAP2K1 (102443595): dual specificity mitogen-activated protein kinase kinase 1 isoform X1 [K04368; EC 2.7.12.2]
MAP2K2 (102457075): dual specificity mitogen-activated protein kinase kinase 2 [K04369; EC 2.7.12.2]
MAPK1 (102453948): mitogen-activated protein kinase 1 [K04371; EC 2.7.11.24]
MAP2K3 (102454019): dual specificity mitogen-activated protein kinase kinase 3 isoform X1 [K04432; EC 2.7.12.2]
MAP2K6 (102461243): dual specificity mitogen-activated protein kinase kinase 6 isoform X1 [K04433; EC 2.7.12.2]
MAPK13 (102455939): mitogen-activated protein kinase 13 isoform X1 [K04441; EC 2.7.11.24]
MAPK11 (102462429): mitogen-activated protein kinase 11 [K04441; EC 2.7.11.24]
MAPK12 (102462672): mitogen-activated protein kinase 12 isoform X1 [K04441; EC 2.7.11.24]
MAPK14 (102448785): mitogen-activated protein kinase 14 isoform X1 [K04441; EC 2.7.11.24]
MAP2K4 (102452927): dual specificity mitogen-activated protein kinase kinase 4 isoform X1 [K04430; EC 2.7.12.2]
MAP2K7 (102463924): dual specificity mitogen-activated protein kinase kinase 7 isoform X1 [K04431; EC 2.7.12.2]
MAPK10 (102460734): mitogen-activated protein kinase 10 isoform X1 [K04440; EC 2.7.11.24]
MAPK8 (102459702): mitogen-activated protein kinase 8 isoform X1 [K04440; EC 2.7.11.24]
MAPK9 (102453224): mitogen-activated protein kinase 9 isoform X1 [K04440; EC 2.7.11.24]
FOS (102454531): protein c-Fos [K04379]
JUN (102455008): transcription factor Jun [K04448]
102449532: tumor necrosis factor superfamily, member 2 [K03156]
IL1B (102448244): interleukin-1 beta [K04519]
IL6 (102450313): interleukin-6 [K05405]
102453911: interleukin-8-like [K10030]
102454632: interleukin-8-like [K10030]
102454894: interleukin-8-like [K10030]
102454150: interleukin-8 isoform X1 [K10030]
CTNNB1 (102447607): catenin beta-1 [K02105]
TCF7 (102446665): transcription factor 7 isoform X5 [K02620]
TCF7L1 (102456229): transcription factor 7-like 1 [K04490]
TCF7L2 (102459521): transcription factor 7-like 2 isoform X3 [K04491]
LEF1 (102456780): lymphoid enhancer-binding factor 1 [K04492]
MYC (102449445): myc proto-oncogene protein isoform X1 [K04377]
PKN1 (102462700): serine/threonine-protein kinase N1 [K06071; EC 2.7.11.13]
FBXO22 (102446603): F-box only protein 22 isoform X1 [K10302]
SKP1 (102446427): S-phase kinase-associated protein 1 [K03094]
TNFRSF1A (102445357): tumor necrosis factor receptor superfamily member 1A [K03158]
TRAF2 (102449635): TNF receptor-associated factor 2 isoform X1 [K03173; EC 2.3.2.27]
TRADD (102445228): tumor necrosis factor receptor type 1-associated DEATH domain protein [K03171]
BIRC2 (102448753): inhibitor of apoptosis protein [K16060]
RIPK1 (102455858): receptor-interacting serine/threonine-protein kinase 1 isoform X3 [K02861; EC 2.7.11.1]
GAPDH (102462433): glyceraldehyde-3-phosphate dehydrogenase [K00134; EC 1.2.1.12]
TNFSF10 (102460636): tumor necrosis factor ligand superfamily member 10 isoform X1 [K04721]
102462633: tumor necrosis factor receptor superfamily member 6-like [K04722]
TNFRSF10B (102458875): tumor necrosis factor receptor superfamily member 10B [K04722]
FADD (102448271): FAS-associated death domain protein [K02373]
102446244: caspase-8 isoform X1 [K04398; EC 3.4.22.61]
102447455: caspase-8-like [K04398; EC 3.4.22.61]
RIPK3 (102451749): receptor-interacting serine/threonine-protein kinase 3 [K08847; EC 2.7.11.1]
102446385: apoptosis regulator BAX-like [K02159]
BAK1 (102449586): bcl-2 homologous antagonist/killer [K14021]
106731249: cytochrome c, testis-specific [K08738]
CYCS (102455941): cytochrome c [K08738]
BCL2 (102444136): apoptosis regulator Bcl-2 [K02161]
CENPU (102463409): caspase-3 isoform X4 [K02187; EC 3.4.22.56]
102455743: caspase-7-like [K04397; EC 3.4.22.60]
CASP7 (102458724): caspase-7 [K04397; EC 3.4.22.60]
RHOB (102445390): rho-related GTP-binding protein RhoB [K07856]
RHOH (102454992): rho-related GTP-binding protein RhoH [K07873]
AKT1 (102453850): RAC-alpha serine/threonine-protein kinase [K04456; EC 2.7.11.1]
AKT3 (102448379): RAC-gamma serine/threonine-protein kinase isoform X1 [K04456; EC 2.7.11.1]
MLKL (102452795): mixed lineage kinase domain-like protein isoform X1 [K08849; EC 2.7.11.1]
TXN2 (102447705): thioredoxin, mitochondrial [K03671]
102459221: thioredoxin [K03671]
112545100: thioredoxin-like isoform X1 [K03671]
102459066: apoptosis-associated speck-like protein containing a CARD [K12799]
102462142: apoptosis-associated speck-like protein containing a CARD [K12799]
102460264: uncharacterized protein LOC102460264 [K12799]
102454294: caspase-1-like [K01370; EC 3.4.22.36]
IL18 (102463679): interleukin-18 [K05482]

Compounds on the reference map, across all species
Lipopolysaccharide; 1-Phosphatidyl-D-myo-inositol; 1-Phosphatidyl-1D-myo-inositol 3-phosphate; Phosphatidylinositol-3,4,5-trisphosphate; 1-Phosphatidyl-1D-myo-inositol 3,4-bisphosphate

Related pathways
MAPK signaling pathway; Apoptosis; Necroptosis; NOD-like receptor signaling pathway
